Organism: Corynebacterium endometrii. Proteins placed by automatic annotation (unreviewed entries).

Sub-pathway: acetyl-CoA from acetate
Step 1 of 2: acetate kinase (EC 2.7.2.1). Genes: ackA (CENDO_10190, A0A4P7QHU3)
  acetate + ATP = acetyl phosphate + ADP [RHEA:11352]

Pathway: acetyl-CoA biosynthesis (metabolic intermediate biosynthesis) in Corynebacterium endometrii.
